# Carbohydrate metabolism > starch metabolism > biosynthesis > starch synthase activities

Organism: Davidia involucrata
Source: MapMan bin assignment (PLAZA 5.0)

Carbohydrate metabolism > starch metabolism > biosynthesis > starch synthase activities > starch synthase (SSI) (1):
Dinv29273

Carbohydrate metabolism > starch metabolism > biosynthesis > starch synthase activities > starch synthase (SSII) (2):
Dinv34148, Dinv33768

Carbohydrate metabolism > starch metabolism > biosynthesis > starch synthase activities > starch synthase (SSIII) (2):
- Dinv20054
- Dinv13896

Carbohydrate metabolism > starch metabolism > biosynthesis > starch synthase activities > starch synthase (SSIV) (1):
- Dinv32283

Carbohydrate metabolism > starch metabolism > biosynthesis > starch synthase activities > starch synthase (SS5) (1):
- Dinv26991

Carbohydrate metabolism > starch metabolism > biosynthesis > starch synthase activities > granule-bound starch (amylose) synthase (2):
Dinv29216, Dinv12895

Carbohydrate metabolism > starch metabolism > biosynthesis > starch synthase activities > amylose biosynthesis regulatory scaffold protein (1):
- Dinv28218

Identifier: 3.2.2.4
Parent bin: Carbohydrate metabolism > starch metabolism > biosynthesis
Child terms with annotated genes: Carbohydrate metabolism > starch metabolism > biosynthesis > starch synthase activities > starch synthase (SSI) (1); Carbohydrate metabolism > starch metabolism > biosynthesis > starch synthase activities > starch synthase (SSII) (2); Carbohydrate metabolism > starch metabolism > biosynthesis > starch synthase activities > starch synthase (SSIII) (2); Carbohydrate metabolism > starch metabolism > biosynthesis > starch synthase activities > starch synthase (SSIV) (1); Carbohydrate metabolism > starch metabolism > biosynthesis > starch synthase activities > starch synthase (SS5) (1); Carbohydrate metabolism > starch metabolism > biosynthesis > starch synthase activities > granule-bound starch (amylose) synthase (2); Carbohydrate metabolism > starch metabolism > biosynthesis > starch synthase activities > amylose biosynthesis regulatory scaffold protein (1)
